Pathway: One carbon pool by folate - Ruminococcus sp. SR1/5
KEGG pathway rum00670
Organism: Ruminococcus sp. SR1/5 (Prokaryotes > Bacteria > Clostridia > Ruminococcus)
Derived from the reference map by orthology, which does not show that the pathway is active here.
Only part of this genome's gene assignments is listed here.
Class: Metabolism > Metabolism of cofactors and vitamins

[C1-unit interconversion, prokaryotes (module M00140, partly present)]
1) Tetrahydrofolate <=> 5,10-Methylenetetrahydrofolate. Reaction R00945.
2) 5,10-Methylenetetrahydrofolate <=> 5,10-Methenyltetrahydrofolate. 5,10-Methylenetetrahydrofolate + NADP+ <=> 5,10-Methenyltetrahydrofolate + NADPH (R01220, EC 1.5.1.5). Catalysed by methylenetetrahydrofolate dehydrogenase (NADP+) / methenyltetrahydrofolate cyclohydrolase: CK1_12580.
3) 5,10-Methenyltetrahydrofolate <=> 10-Formyltetrahydrofolate. 5,10-Methenyltetrahydrofolate + H2O <=> 10-Formyltetrahydrofolate + H+ (R01655, EC 3.5.4.9). Catalysed by methylenetetrahydrofolate dehydrogenase (NADP+) / methenyltetrahydrofolate cyclohydrolase: CK1_12580.
4) 10-Formyltetrahydrofolate <=> Tetrahydrofolate. Tetrahydrofolate + Formate + ATP <=> ADP + Orthophosphate + 10-Formyltetrahydrofolate (R00943, EC 6.3.4.3). Catalysed by formate--tetrahydrofolate ligase: CK1_12610, CK1_37300.

[Further reactions]
  L-Methionine => S-Adenosyl-L-methionine. Orthophosphate + Diphosphate + S-Adenosyl-L-methionine <=> ATP + L-Methionine + H2O (R00177, EC 2.5.1.6). Catalysed by S-adenosylmethionine synthetase: CK1_28480, CK1_31530.
  5-Methyltetrahydrofolate <=> Tetrahydrofolate. 5-Methyltetrahydrofolate + L-Homocysteine <=> Tetrahydrofolate + L-Methionine (R00946, EC 2.1.1.13). Catalysed by 5-methyltetrahydrofolate--homocysteine methyltransferase: CK1_17470.
  5,10-Methylenetetrahydrofolate <=> Dihydrofolate. dUMP + 5,10-Methylenetetrahydrofolate <=> Dihydrofolate + dTMP (R02101, EC 2.1.1.45). Catalysed by thymidylate synthase: CK1_00410.
  Dihydrofolate <=> Tetrahydrofolate. Tetrahydrofolate + NAD+ <=> Dihydrofolate + NADH + H+ (R00936, EC 1.5.1.3). Catalysed by dihydrofolate reductase: CK1_00420.
  Dihydrofolate <=> Tetrahydrofolate. Tetrahydrofolate + NADP+ <=> Dihydrofolate + NADPH + H+ (R00939, EC 1.5.1.3). Catalysed by dihydrofolate reductase: CK1_00420.
  5,10-Methylenetetrahydrofolate => 5-Methyltetrahydrofolate. 5-Methyltetrahydrofolate + NAD+ <=> 5,10-Methylenetetrahydrofolate + NADH + H+ (R07168, EC 1.5.1.54). Catalysed by methylenetetrahydrofolate reductase (NADH): CK1_12730, CK1_23530.
  Folinic acid => 5,10-Methenyltetrahydrofolate. ATP + Folinic acid + H+ <=> ADP + Orthophosphate + 5,10-Methenyltetrahydrofolate (R02301, EC 6.3.3.2). Catalysed by 5-formyltetrahydrofolate cyclo-ligase: CK1_06990.
  5,10-Methenyltetrahydrofolate => Tetrahydrofolate. 5'-Phosphoribosylglycinamide + 5,10-Methenyltetrahydrofolate + H2O <=> 5'-Phosphoribosyl-N-formylglycinamide + Tetrahydrofolate (R04326, EC 2.1.2.2). Catalysed by phosphoribosylglycinamide formyltransferase 1: CK1_20120.
  10-Formyltetrahydrofolate <=> Tetrahydrofolate. 10-Formyltetrahydrofolate + 5'-Phosphoribosylglycinamide <=> Tetrahydrofolate + 5'-Phosphoribosyl-N-formylglycinamide (R04325, EC 2.1.2.2). Catalysed by phosphoribosylglycinamide formyltransferase 1: CK1_20120.
  10-Formyltetrahydrofolate <=> Tetrahydrofolate. 10-Formyltetrahydrofolate + 1-(5'-Phosphoribosyl)-5-amino-4-imidazolecarboxamide <=> Tetrahydrofolate + 1-(5'-Phosphoribosyl)-5-formamido-4-imidazolecarboxamide (R04560, EC 2.1.2.3). Catalysed by phosphoribosylaminoimidazolecarboxamide formyltransferase / IMP cyclohydrolase: CK1_00700.
  Folate => Tetrahydrofolate. Tetrahydrofolate + 2 NAD+ <=> Folate + 2 NADH + 2 H+ (R00937, EC 1.5.1.3). Catalysed by dihydrofolate reductase: CK1_00420.
  Folate => Tetrahydrofolate. Tetrahydrofolate + 2 NADP+ <=> Folate + 2 NADPH + 2 H+ (R00940, EC 1.5.1.3). Catalysed by dihydrofolate reductase: CK1_00420.
  Folate <=> Dihydrofolate. Dihydrofolate + NAD+ <=> Folate + NADH + H+ (R02235, EC 1.5.1.3). Catalysed by dihydrofolate reductase: CK1_00420.
  Folate <=> Dihydrofolate. Dihydrofolate + NADP+ <=> Folate + NADPH + H+ (R02236, EC 1.5.1.3). Catalysed by dihydrofolate reductase: CK1_00420.

[Other genes on the map]
  CK1_23540: methylenetetrahydrofolate reductase (NADH) small subunit [K25007]
